L-lysine biosynthesis via DAP pathway in Coccomyxa subellipsoidea C-169

Class: Amino-acid biosynthesis. Proteins placed by automatic annotation (unreviewed entries).

Sub-pathway: (S)-tetrahydrodipicolinate from L-aspartate
Step 1 of 4: aspartate kinase (EC 2.7.2.4). Genes: COCSUDRAFT_61091 (I0Z626)
  L-aspartate + ATP = 4-phospho-L-aspartate + ADP [RHEA:23776]
Step 1 of 4: aspartate kinase (EC 2.7.2.4); homoserine dehydrogenase (EC 1.1.1.3). Genes: COCSUDRAFT_44479 (I0YMK4)
  L-aspartate + ATP = 4-phospho-L-aspartate + ADP [RHEA:23776]
  L-homoserine + NADP(+) = L-aspartate 4-semialdehyde + NADPH + H(+) [RHEA:15761]
Step 2 of 4: aspartate-semialdehyde dehydrogenase (EC 1.2.1.11). Genes: COCSUDRAFT_29060 (I0YXA4)
  L-aspartate 4-semialdehyde + phosphate + NADP(+) = 4-phospho-L-aspartate + NADPH + H(+) [RHEA:24284]
Step 3 of 4: 4-hydroxy-tetrahydrodipicolinate synthase (EC 4.3.3.7). Genes: COCSUDRAFT_53072 (I0Z2C8), COCSUDRAFT_27640 (I0Z625)
  L-aspartate 4-semialdehyde + pyruvate = (2S,4S)-4-hydroxy-2,3,4,5-tetrahydrodipicolinate + H2O + H(+) [RHEA:34171]

Sub-pathway: DL-2,6-diaminopimelate from LL-2,6-diaminopimelate
Step 1 of 1: diaminopimelate epimerase (EC 5.1.1.7). Genes: COCSUDRAFT_34228 (I0YMX2)
  (2S,6S)-2,6-diaminopimelate = meso-2,6-diaminopimelate [RHEA:15393]
